Pyridoxal 5'-phosphate salvage in Yoonia maricola

Class: Cofactor metabolism. Proteins placed by automatic annotation (unreviewed entries).

Sub-pathway: pyridoxal 5'-phosphate from pyridoxine 5'-phosphate
Step 1 of 1: pyridoxal 5'-phosphate synthase (EC 1.4.3.5). Genes: pdxH (BC777_0442, A0A2M8WL06)
  pyridoxine 5'-phosphate + O2 = pyridoxal 5'-phosphate + H2O2 [RHEA:15149]
  pyridoxamine 5'-phosphate + O2 + H2O = pyridoxal 5'-phosphate + H2O2 + NH4(+) [RHEA:15817]
